Starch and sucrose metabolism in Actinomadura meyerae DSM 44715
Subsystem of EMBL GEMs Actinomadura meyerae DSM 44715, a genome-scale metabolic model of Actinomadura meyerae DSM 44715. It holds 3 reactions and 4 genes.
The model file names no subsystems; reactions are grouped by the subsystem or pathway that their identifiers have in BiGG, VMH, KEGG or MetaCyc, so a group may be only a fragment of its pathway.

1. Beta-glucosidase (BGLA), EC 3.2.1.74
   H2O + Cellobiose => 2 D-Glucose  (cytosol)
   Genes: WP_089324066.1 or WP_089327417.1

2. Alpha glucosidase (MALT), EC 3.2.1.20
   H2O + Maltose => 2 D-Glucose  (cytosol)
   Genes: WP_089325706.1

3. Maltose phosphorylase (MPL), EC 2.4.1.8
   Maltose + Phosphate => D-Glucose + Beta D Glucose 1 phosphate  (cytosol)
   Genes: WP_089329169.1